L-lysine degradation via saccharopine pathway in Salinimicrobium catena

Class: Amino-acid degradation. Proteins placed by automatic annotation (unreviewed entries).

Sub-pathway: glutaryl-CoA from L-lysine
Step 6 of 6: dihydrolipoyllysine-residue succinyltransferase (EC 2.3.1.61). Genes: SAMN04488034_101200 (A0A1H5HMG9)
  N(6)-[(R)-dihydrolipoyl]-L-lysyl-[protein] + succinyl-CoA = N(6)-[(R)-S(8)-succinyldihydrolipoyl]-L-lysyl-[protein] + CoA [RHEA:15213]
